Organism: Streptomyces capillispiralis. Proteins placed by automatic annotation (unreviewed entries).

Sub-pathway: N-formimidoyl-L-glutamate from L-histidine
Step 1 of 3: histidine ammonia-lyase (EC 4.3.1.3). Genes: hutH (FHX78_112529, A0A561TEN0)
  L-histidine = trans-urocanate + NH4(+) [RHEA:21232]
Step 2 of 3: urocanate hydratase (EC 4.2.1.49). Genes: hutU (FHX78_114047, A0A561TIX2)
  4-imidazolone-5-propanoate = trans-urocanate + H2O [RHEA:13101]
Step 3 of 3: imidazolonepropionase (EC 3.5.2.7). Genes: hutI (FHX78_114050, A0A561TIY8)
  4-imidazolone-5-propanoate + H2O = N-formimidoyl-L-glutamate [RHEA:23660]

Pathway: L-histidine degradation into L-glutamate (amino-acid degradation) in Streptomyces capillispiralis.
